Polypeptide chain elongation in Phocaeicola dorei CL02T12C06

Class: Protein biosynthesis. Proteins placed by automatic annotation (unreviewed entries).

Other members. Genes: efp (HMPREF1064_04089, I9F5M9)
